MapMan bin: Protein biosynthesis > organelle machinery > mitochondrial ribosome > large ribosomal subunit proteome > component mtRPL22
Species: Eragrostis curvula
Database: MapMan bin assignment (PLAZA 5.0)
Identifier: 17.7.1.1.21
Parent bin: Protein biosynthesis > organelle machinery > mitochondrial ribosome > large ribosomal subunit proteome

Genes assigned to this bin (1):
- EJB05_31975
